Protein biosynthesis > mRNA quality control > NGD No-Go Decay
Zoysia japonica ssp. nagirizaki, MapMan bin assignment (PLAZA 5.0)

Identifier: 17.3.3
Parent bin: Protein biosynthesis > mRNA quality control
Child terms with annotated genes: Protein biosynthesis > mRNA quality control > NGD No-Go Decay > DOM34-HBS1 aberrant mRNA detection complex (2); Protein biosynthesis > mRNA quality control > NGD No-Go Decay > Ribosome-associated Quality Control (RQC) complex (2); Protein biosynthesis > mRNA quality control > NGD No-Go Decay > peptidyl-tRNA hydrolase (VMS1) (1)

Protein biosynthesis > mRNA quality control > NGD No-Go Decay > DOM34-HBS1 aberrant mRNA detection complex (2):
Zjn_sc00004.1.g12450.1.sm.mkhc, Zjn_sc00065.1.g01160.1.sm.mkhc

Protein biosynthesis > mRNA quality control > NGD No-Go Decay > Ribosome-associated Quality Control (RQC) complex (2):
Zjn_sc00050.1.g02250.1.sm.mkhc, Zjn_sc00097.1.g01950.1.am.mkhc

Protein biosynthesis > mRNA quality control > NGD No-Go Decay > peptidyl-tRNA hydrolase (VMS1) (1):
- Zjn_sc00004.1.g07790.1.sm.mkhc
